# Amino acid metabolism > degradation > arginine > urease accessory protein activities > urease accessory protein (ureD)

Organism: Elaeis guineensis
Source: MapMan bin assignment (PLAZA 5.0)

Genes assigned to this bin (1):
- p5.00_sc00042_p0124

Identifier: 4.2.1.3.1
Parent bin: Amino acid metabolism > degradation > arginine > urease accessory protein activities
